DTMP biosynthesis via salvage pathway in Ruegeria conchae

Class: Pyrimidine metabolism. Proteins placed by automatic annotation (unreviewed entries).

Sub-pathway: dTMP from thymine
Step 1 of 2: thymidine phosphorylase (EC 2.4.2.4); pyrimidine-nucleoside phosphorylase (EC 2.4.2.2). Genes: deoA (CLV75_0009, A0A498A2F2)
  thymidine + phosphate = 2-deoxy-alpha-D-ribose 1-phosphate + thymine [RHEA:16037]
